EMBL GEMs Piscirickettsia salmonis LF 89 ATCC VR 1361: Threonine and Lysine Metabolism
Organism: Piscirickettsia salmonis LF 89 ATCC VR 1361
12 reactions and 13 genes.
The model file names no subsystems; reactions are grouped by the subsystem or pathway that their identifiers have in BiGG, VMH, KEGG or MetaCyc, so a group may be only a fragment of its pathway.

1. Aspartate kinase, EC 2.7.2.4
   L-Aspartate + ATP <=> 4-Phospho-L-aspartate + ADP  (cytosol)
   Genes: WP_017377782.1 or WP_027243119.1

2. Aspartate-semialdehyde dehydrogenase, EC 1.2.1.11
   L-Aspartate 4-semialdehyde + NADP+ + Phosphate <=> 4-Phospho-L-aspartate + H+ + NADPH  (cytosol)
   Genes: WP_017377161.1

3. L-allo-threonine dehydrogenase, EC 1.1.1.381
   L-Allo-threonine + NADP+ <=> L-2-Amino-3-oxobutanoate + H+ + NADPH  (cytosol)
   Genes: WP_017376237.1 or WP_036772645.1

4. Homoserine dehydrogenase (NADPH), EC 1.1.1.3
   L-Homoserine + NADP+ <=> L-Aspartate 4-semialdehyde + H+ + NADPH  (cytosol)
   Genes: WP_017377782.1

5. Dihydrodipicolinate synthase
   L-Aspartate 4-semialdehyde + Pyruvate => 2,3-Dihydrodipicolinate + H+ + 2 H2O  (cytosol)
   Genes: WP_017378275.1

6. Dihydrodipicolinate reductase (NADPH), EC 1.3.1.26
   2,3-Dihydrodipicolinate + H+ + NADPH => NADP+ + 2,3,4,5-Tetrahydrodipicolinate  (cytosol)
   Genes: WP_017378058.1

7. Tetrahydrodipicolinate succinylase, EC 2.3.1.117
   H2O + Succinyl-CoA + 2,3,4,5-Tetrahydrodipicolinate => CoA + N-Succinyl-2-L-amino-6-oxoheptanedioate  (cytosol)
   Genes: WP_017376223.1

8. Homoserine kinase, EC 2.7.1.39
   ATP + L-Homoserine => ADP + H+ + O-Phospho-L-homoserine  (cytosol)
   Genes: WP_017377783.1

9. Threonine synthase, EC 4.2.3.1
   H2O + O-Phospho-L-homoserine => Phosphate + L-Threonine  (cytosol)
   Genes: WP_017377784.1

10. Succinyl-diaminopimelate desuccinylase, EC 3.5.1.18
   H2O + N-Succinyl-LL-2,6-diaminoheptanedioate => LL-2,6-Diaminoheptanedioate + Succinate  (cytosol)

11. Diaminopimelate epimerase, EC 5.1.1.7
   LL-2,6-Diaminoheptanedioate <=> Meso-2,6-Diaminoheptanedioate  (cytosol)
   Genes: WP_017376118.1

12. Diaminopimelate decarboxylase, EC 4.1.1.20
   Meso-2,6-Diaminoheptanedioate + H+ => CO2 + L-Lysine  (cytosol)
   Genes: WP_027242813.1 or WP_027243118.1